# Motor proteins - Moschus berezovskii (Chinese forest musk deer)
KEGG pathway mbez04814
Organism: Moschus berezovskii (Chinese forest musk deer) (Eukaryotes > Animals > Mammals > Artiodactyla)
Genes are placed on KEGG's reference pathway by orthology. The organism may not use every step.
Class: Cellular Processes > Cell motility

## Genes
DCTN1 (129539355): dynactin subunit 1 isoform X1 [K04648]
ACTG1 (129544620): actin, cytoplasmic 2 [K05692]
ACTB (129545772): actin, cytoplasmic 1 [K05692]
MYL1 (129538679): myosin light chain 1/3, skeletal muscle isoform [K05738]
TNNC1 (129547910): troponin C, slow skeletal and cardiac muscles [K05865]
TUBA8 (129536409): tubulin alpha-8 chain [K07374]
129536741: LOW QUALITY PROTEIN: tubulin alpha-1B chain-like [K07374]
129536760: tubulin alpha-1A chain isoform X1 [K07374]
129536761: tubulin alpha-1C chain isoform X1 [K07374]
129536762: tubulin alpha-1C chain-like isoform X1 [K07374]
129537982: tubulin alpha-4A chain [K07374]
129538092: tubulin alpha-1D chain isoform X1 [K07374]
TUBAL3 (129554739): tubulin alpha chain-like 3 [K07374]
TUBB4B (129539645): tubulin beta-4B chain [K07375]
129543045: tubulin beta-4B chain-like [K07375]
TUBB (129543147): tubulin beta chain [K07375]
129543421: tubulin beta-2B chain [K07375]
TUBB2A (129543715): tubulin beta-2A chain [K07375]
TUBB3 (129547355): uncharacterized protein LOC129547355 [K07375]
TUBB6 (129549800): tubulin beta-6 chain [K07375]
129558972: tubulin beta chain-like [K07375]
TUBB4A (129559232): tubulin beta-4A chain [K07375]
TUBB1 (129561483): tubulin beta-1 chain [K07375]
MYO3B (129538349): myosin-IIIb [K08834; EC 2.7.11.1]
MYO3A (129557888): myosin-IIIa [K08834; EC 2.7.11.1]
TPM3 (129541774): tropomyosin alpha-3 chain isoform X1 [K09290]
129548206: tropomyosin alpha-3 chain-like [K09290]
129562093: tropomyosin alpha-3 chain [K09290]
MYL2 (129542695): myosin regulatory light chain 2, ventricular/cardiac muscle isoform [K10351]
MYH9 (129537111): myosin-9 [K10352]
MYH10 (129543537): myosin-10 [K10352]
MYH11 (129545401): myosin-11 isoform X1 [K10352]
MYH14 (129546429): myosin-14 isoform X1 [K10352]
ACTA1 (129555902): actin, alpha skeletal muscle [K10354]
MYO1A (129536451): unconventional myosin-Ia [K10356]
MYO1B (129538495): unconventional myosin-Ib [K10356]
MYO1D (129540053): unconventional myosin-Id [K10356]
MYO1C (129541289): unconventional myosin-Ic isoform X1 [K10356]
MYO1H (129542317): unconventional myosin-Ih [K10356]
MYO1G (129552554): unconventional myosin-Ig [K10356]
MYO1F (129558642): unconventional myosin-If isoform X1 [K10356]
MYO1E (129563328): unconventional myosin-Ie [K10356]
MYO5B (129549843): unconventional myosin-Vb [K10357]
MYO5A (129562461): unconventional myosin-Va isoform X1 [K10357]
MYO5C (129563324): unconventional myosin-Vc [K10357]
MYO6 (129561309): unconventional myosin-VI isoform X1 [K10358]
MYO7A (129554705): unconventional myosin-VIIa [K10359]
MYO9B (129557983): unconventional myosin-IXb isoform X1 [K10360]
MYO9A (129563291): unconventional myosin-IXa isoform X1 [K10360]
MYO15A (129537209): unconventional myosin-XV [K10361]
MYO15B (129538639): LOW QUALITY PROTEIN: myosin XVB [K10361]
MYO18A (129540871): unconventional myosin-XVIIIa isoform X1 [K10362]
MYO18B (129542737): unconventional myosin-XVIIIb [K10362]
CAPZA3 (129537139): F-actin-capping protein subunit alpha-3 [K10364]
CAPZA1 (129540552): F-actin-capping protein subunit alpha-1 [K10364]
CAPZA2 (129552421): F-actin-capping protein subunit alpha-2 [K10364]
CAPZB (129538451): F-actin-capping protein subunit beta isoform X1 [K10365]
TNNI1 (129551157): troponin I, slow skeletal muscle [K10371]
TNNT1 (129546016): troponin T, slow skeletal muscle isoform X1 [K10372]
129558076: tropomyosin alpha-3 chain-like [K10373]
TPM1 (129563230): tropomyosin alpha-1 chain isoform X1 [K10373]
TPM2 (129556797): tropomyosin beta chain isoform X1 [K10374]
TPM4 (129558205): tropomyosin alpha-4 chain isoform X1 [K10375]
TUBG1 (129544435): tubulin gamma-1 chain [K10389]
129544440: tubulin gamma-2 chain [K10389]
TUBD1 (129539364): tubulin delta chain isoform X1 [K10390]
KIF1A (129541178): kinesin-like protein KIF1A isoform X1 [K10392]
KIF1C (129542263): kinesin-like protein KIF1C [K10392]
KIF1B (129551519): kinesin-like protein KIF1B isoform X1 [K10392]
129535046: LOW QUALITY PROTEIN: kinesin-like protein KIF2A [K10393]
KIF2B (129536413): kinesin-like protein KIF2B [K10393]
KIF2C (129541551): kinesin-like protein KIF2C isoform X1 [K10393]
KIF2A (129553230): kinesin-like protein KIF2A isoform X1 [K10393]
KIF24 (129556950): kinesin-like protein KIF24 isoform X1 [K10393]
KIF3A (129558395): kinesin-like protein KIF3A [K10394]
KIF4A (129564434): chromosome-associated kinesin KIF4A [K10395]
KIF5A (129535944): kinesin heavy chain [K10396; EC 5.6.1.3]
KIF5C (129538351): kinesin heavy chain [K10396; EC 5.6.1.3]
KIF5B (129558468): kinesin-1 heavy chain isoform X1 [K10396; EC 5.6.1.3]
KIF6 (129543365): kinesin-like protein KIF6 [K10397]
KIF9 (129547777): kinesin-like protein KIF9 isoform X1 [K10397]
KIF11 (129555540): kinesin-like protein KIF11 isoform X1 [K10398]
KIF12 (129557393): kinesin-like protein KIF12 [K10399]
KIF15 (129547546): kinesin-like protein KIF15 [K10400]
KIF18A (129554047): kinesin-like protein KIF18A [K10401]
129549573: LOW QUALITY PROTEIN: kinesin-like protein KIF20A [K10402]
KIF20B (129555553): kinesin-like protein KIF20B isoform X1 [K10402]
KIF20A (129558290): kinesin-like protein KIF20A [K10402]
KIF22 (129545123): kinesin-like protein KIF22 [K10403]
KIF26A (129550702): kinesin-like protein KIF26A [K10404]
KIF26B (129551611): kinesin-like protein KIF26B isoform X1 [K10404]
KIFC1 (129543653): kinesin-like protein KIFC1 isoform X1 [K10405; EC 5.6.1.4]
KIFC3 (129547066): kinesin-like protein KIFC3 isoform X1 [K10406]
KIFC2 (129560194): kinesin-like protein KIFC2 isoform X1 [K10406]
KLC4 (129543512): kinesin light chain 4 [K10407]
KLC3 (129546675): kinesin light chain 3 [K10407]
KLC2 (129548736): kinesin light chain 2 isoform X1 [K10407]
KLC1 (129550693): kinesin light chain 1 isoform X1 [K10407]
DNAH7 (129537602): dynein axonemal heavy chain 7 isoform X1 [K10408]
DNAH6 (129539724): dynein axonemal heavy chain 6 [K10408]
DNAH10 (129542177): dynein axonemal heavy chain 10 [K10408]
DNAH2 (129543154): dynein axonemal heavy chain 2 isoform X1 [K10408]
DNAH8 (129543198): dynein axonemal heavy chain 8 [K10408]
DNAH9 (129543953): dynein axonemal heavy chain 9 isoform X1 [K10408]
DNAH17 (129544657): dynein axonemal heavy chain 17 [K10408]
DNAH3 (129545438): dynein axonemal heavy chain 3 [K10408]
DNAH12 (129547534): dynein axonemal heavy chain 12 [K10408]
DNAH1 (129547907): dynein axonemal heavy chain 1 [K10408]
DNAH14 (129550990): dynein axonemal heavy chain 14 [K10408]
DNAH11 (129552296): dynein axonemal heavy chain 11 [K10408]
DNAH5 (129553363): dynein axonemal heavy chain 5 [K10408]
DNAI1 (129557367): dynein axonemal intermediate chain 1 [K10409]
DNALI1 (129541031): axonemal dynein light intermediate polypeptide 1 [K10410]
DNAL1 (129562991): dynein axonemal light chain 1 isoform X1 [K10411]
DNAL4 (129536927): dynein axonemal light chain 4 isoform X1 [K10412]
DYNC1H1 (129550664): cytoplasmic dynein 1 heavy chain 1 [K10413]
DYNC2H1 (129554242): cytoplasmic dynein 2 heavy chain 1 isoform X1 [K10414]
DYNC1I2 (129537746): cytoplasmic dynein 1 intermediate chain 2 isoform X1 [K10415]
DYNC1I1 (129552240): cytoplasmic dynein 1 intermediate chain 1 isoform X1 [K10415]
DYNC1LI2 (129547039): cytoplasmic dynein 1 light intermediate chain 2 [K10416]
DYNC1LI1 (129548176): cytoplasmic dynein 1 light intermediate chain 1 isoform X1 [K10416]
DYNC2LI1 (129539685): cytoplasmic dynein 2 light intermediate chain 1 [K10417]
129535021: dynein light chain 1, cytoplasmic-like [K10418]
DYNLL2 (129539103): dynein light chain 2, cytoplasmic [K10418]
DYNLL1 (129542571): dynein light chain 1, cytoplasmic [K10418]
129549208: dynein light chain 2, cytoplasmic-like [K10418]
129550337: dynein light chain 1, cytoplasmic-like [K10418]
DYNLRB2 (129546273): dynein light chain roadblock-type 2 [K10419]
DYNLRB1 (129562595): dynein light chain roadblock-type 1 [K10419]
DYNLT3 (129534843): dynein light chain Tctex-type 3 [K10420]
129538324: dynein light chain Tctex-type 1-like [K10420]
129553350: dynein light chain Tctex-type 1 [K10420]
DYNLT1 (129560861): dynein light chain Tctex-type 1 [K10420]
DCTN2 (129537220): dynactin subunit 2 [K10424]
DCTN3 (129556957): dynactin subunit 3 isoform X1 [K10425]
DCTN4 (129558333): dynactin subunit 4 [K10426]
DCTN5 (129545464): dynactin subunit 5 [K10427]
DCTN6 (129549372): dynactin subunit 6 [K10428]
DNAI2 (129538115): dynein axonemal intermediate chain 2 [K11143]
CENPE (129562014): centromeric protein E [K11498]
TNNC2 (129564253): troponin C, skeletal muscle [K12042]
TNNI2 (129548322): troponin I, fast skeletal muscle [K12043]
TNNI3 (129546031): troponin I, cardiac muscle [K12044]
TNNT2 (129551805): troponin T, cardiac muscle [K12045]
TNNT3 (129548633): troponin T, fast skeletal muscle isoform X1 [K12046]
ACTA2 (129555566): actin, aortic smooth muscle [K12313]
ACTC1 (129563178): actin, alpha cardiac muscle 1 [K12314]
ACTG2 (129539564): actin, gamma-enteric smooth muscle [K12315]
MYO10 (129553352): unconventional myosin-X [K12559]
MYL3 (129547771): myosin light chain 3 [K12749]
MYL4 (129537875): myosin light chain 4 [K12750]
MYL6B (129535911): myosin light chain 6B [K12751]
MYL6 (129535913): myosin light polypeptide 6 isoform X1 [K12751]
129540358: myosin light polypeptide 6-like [K12751]
MYL7 (129552089): myosin regulatory light chain 2, atrial isoform isoform X1 [K12754]
MYL9 (129563114): myosin regulatory light polypeptide 9 [K12755]
MYL10 (129545141): myosin regulatory light chain 10 isoform X1 [K12756]
129549761: myosin regulatory light polypeptide 9 isoform X1 [K12757]
129549763: myosin regulatory light chain 12B [K12757]
MYL11 (129545529): myosin regulatory light chain 11 [K12758]
STARD9 (129563222): StAR-related lipid transfer protein 9 [K16491]
HOOK3 (129549439): protein Hook homolog 3 [K16536]
ACTR1B (129539640): beta-centractin isoform X1 [K16575]
ACTR1A (129555401): alpha-centractin [K16575]
ACTR10 (129562732): actin-related protein 10 [K16576]
BICDL1 (129542828): BICD family-like cargo adapter [K16756]
BICDL2 (129545297): BICD family-like cargo adapter [K16756]
KIF23 (129562639): kinesin-like protein KIF23 isoform X1 [K17387]
MYO16 (129556506): unconventional myosin-XVI [K17481]
129562627: myosin-7 [K17751]
129562937: myosin-6 [K17751]
KIF13A (129543546): kinesin-like protein KIF13A isoform X1 [K17914]
KIF13B (129557493): kinesin-like protein KIF13B isoform X1 [K17914]
KIF14 (129551201): kinesin-like protein KIF14 [K17915]
KIF16B (129556340): kinesin-like protein KIF16B isoform X1 [K17916]
KIF25 (129560979): kinesin-like protein KIF25 isoform X1 [K18627]
KIF7 (129550283): kinesin-like protein KIF7 isoform X1 [K18806]
KIF3B (129562357): kinesin-like protein KIF3B isoform X1 [K20196]
KIF3C (129539101): kinesin-like protein KIF3C [K20197]
KIF17 (129537616): kinesin-like protein KIF17 isoform X1 [K20198]
MYO7B (129537873): unconventional myosin-VIIb [K21868]
KIF21A (129537149): kinesin-like protein KIF21A isoform X1 [K24185]
KIF21B (129551195): kinesin-like protein KIF21B isoform X1 [K24185]
KIF27 (129556969): kinesin-like protein KIF27 isoform X1 [K24186]
MYH13 (129538355): myosin-13 [K24220]
MYH4 (129543816): myosin-4 [K24220]
129543825: myosin-8 [K24220]
129543839: myosin-1 [K24220]
129543846: myosin-2 [K24220]
129543859: myosin-3 isoform X1 [K24220]
MYH15 (129551429): myosin-15 [K24220]
MYH7B (129562780): myosin-7B isoform X1 [K24220]
DNAI3 (129540783): dynein axonemal intermediate chain 3 isoform X1 [K24722]
DNAI4 (129541762): LOW QUALITY PROTEIN: dynein axonemal intermediate chain 4 [K24723]
KIFAP3 (129551578): kinesin-associated protein 3 [K25388]
DYNLT2 (129560725): dynein light chain Tctex-type protein 2 [K25419]
DYNLT4 (129541140): dynein light chain Tctex-type 4 [K25420]
DYNLT5 (129541815): dynein light chain Tctex-type 5 [K25421]
MYO19 (129539575): unconventional myosin-XIX isoform X1 [K25838]
KIF18B (129544500): kinesin-like protein KIF18B [K26156]
KIF19 (129538669): kinesin-like protein KIF19 [K26157]
129542165: LOW QUALITY PROTEIN: kinesin-like protein KIF19 [K26157]
129542169: LOW QUALITY PROTEIN: kinesin-like protein KIF19 [K26157]
129542693: LOW QUALITY PROTEIN: kinesin-like protein KIF19 [K26157]
129542880: LOW QUALITY PROTEIN: kinesin-like protein KIF19 [K26157]
129545790: kinesin-like protein KIF19 isoform X1 [K26157]
129555207: kinesin-like protein KIF19 [K26157]
129555208: LOW QUALITY PROTEIN: kinesin-like protein KIF19 [K26157]
129555911: LOW QUALITY PROTEIN: kinesin-like protein KIF19 [K26157]
129555915: LOW QUALITY PROTEIN: kinesin-like protein KIF19 [K26157]
129555916: LOW QUALITY PROTEIN: kinesin-like protein KIF19 [K26157]
129556734: kinesin-like protein KIF19 [K26157]
